L-leucine biosynthesis in Teichococcus deserti

Class: Amino-acid biosynthesis. Proteins placed by automatic annotation (unreviewed entries).

Sub-pathway: L-leucine from 3-methyl-2-oxobutanoate
Step 1 of 4: 2-isopropylmalate synthase (EC 2.3.3.13). Genes: leuA (BKE38_10420, A0A1V2H3W4)
  3-methyl-2-oxobutanoate + acetyl-CoA + H2O = (2S)-2-isopropylmalate + CoA + H(+) [RHEA:21524]
Step 2 of 4: 3-isopropylmalate dehydratase (EC 4.2.1.33). Genes: BKE38_17685 (A0A1V2GZ75), BKE38_17690 (A0A1V2H025), leuC (BKE38_12350, A0A1V2H2H5), leuD (BKE38_12355, A0A1V2H3B1), leuD (BKE38_02580, A0A1V2H867), leuC (BKE38_02585, A0A1V2H9T5)
  (2R,3S)-3-isopropylmalate = (2S)-2-isopropylmalate [RHEA:32287]
Step 3 of 4: 3-isopropylmalate dehydrogenase (EC 1.1.1.85). Genes: leuB (BKE38_12360, A0A1V2H428)
  (2R,3S)-3-isopropylmalate + NAD(+) = 4-methyl-2-oxopentanoate + CO2 + NADH [RHEA:32271]
Step 4 of 4: branched-chain-amino-acid transaminase (EC 2.6.1.42). Genes: ilvE (BKE38_19915, A0A1V2GY74), BKE38_11490 (A0A1V2H356)
  L-valine + 2-oxoglutarate = 3-methyl-2-oxobutanoate + L-glutamate [RHEA:24813]
  L-isoleucine + 2-oxoglutarate = (S)-3-methyl-2-oxopentanoate + L-glutamate [RHEA:24801]
  L-leucine + 2-oxoglutarate = 4-methyl-2-oxopentanoate + L-glutamate [RHEA:18321]
